2-deoxy-D-ribose 1-phosphate degradation in Paenibacillus baekrokdamisoli

Class: Carbohydrate degradation. Proteins placed by automatic annotation (unreviewed entries).

Sub-pathway: D-glyceraldehyde 3-phosphate and acetaldehyde from 2-deoxy-alpha-D-ribose 1-phosphate
Step 2 of 2: deoxyribose-phosphate aldolase (EC 4.1.2.4). Genes: deoC_1 (Back11_13470, A0A3G9IP20), deoC_2 (Back11_35940, A0A3G9JGX3)
  2-deoxy-D-ribose 5-phosphate = D-glyceraldehyde 3-phosphate + acetaldehyde [RHEA:12821]
